Protein biosynthesis > organelle translation machineries > mitochondrial ribosome > large subunit proteome > mtRPL17 component
Chondrus crispus, MapMan bin assignment (Mercator4 X4, Ensembl Plants 39)

Identifier: 17.6.1.1.15
Parent bin: Protein biosynthesis > organelle translation machineries > mitochondrial ribosome > large subunit proteome

Genes assigned to this bin (1):
- CHC_T00008990001 (mitochondrial ribosomal protein L17 precursor)
